One subsystem of AGORA2 Enterococcus caccae ATCC BAA 1240, a genome-scale metabolic model of Enterococcus caccae ATCC BAA 1240, version 2.01: 6 reactions and 7 genes.

- 2 H+ + Hydroxymethylglutaryl-CoA + 2 NADH => CoA + (R)-mevalonate + 2 NAD+ in the cytosol. Hydroxymethylglutaryl CoA reductase (ir) (EC 1.1.1.88), encoded by g.30368.CDS.16.
- ATP + (R)-mevalonate => (R)-5-phosphonatomevalonate(3-) + ADP + H+ in the cytosol. Mevalonate Kinase (ATP) Cytosol, encoded by g.30368.CDS.1088 or g.30368.CDS.2173.
- (R)-5-phosphonatomevalonate(3-) + ATP => (R)-5-Diphosphomevalonate + ADP in the cytosol. Phosphomevalonate Kinase, Cytosol, encoded by g.30368.CDS.1470.
- (R)-5-Diphosphomevalonate + ATP => ADP + CO2 + Isopentenyl diphosphate + phosphate in the cytosol. Diphosphomevalonate Decarboxylase, Cytosol, encoded by g.30368.CDS.1381.
- Isopentenyl diphosphate <=> Dimethylallyl diphosphate in the cytosol. Isopentenyl-Diphosphate D-Isomerase (EC 5.3.3.2), encoded by g.30368.CDS.1089.
- CoA + H+ + Hydroxymethylglutaryl-CoA <=> Acetoacetyl-CoA + Acetyl-CoA + H2O in the cytosol. Hydroxymethylglutaryl CoA synthase (EC 2.3.3.10), encoded by g.30368.CDS.711.

Subsystem: Squalene and cholesterol synthesis